A KEGG organism pathway
Organism: Varroa jacobsoni (Eukaryotes > Animals > other Arthropods > Chelicerates)
The steps and any description are KEGG's general ones. This genome's genes are matched to them by orthology.

Interactions and regulation (reference wiring, genes placed by orthology)
Key: -> activation, -| inhibition, => induced expression, =| repressed expression, --- binding, -+- dissociation, ..> indirect effect, -/- lost interaction, ... state change.
111263227 [RAD50] --- 111265608 [MRE11]
111271554 [BRIP1] --- mus101

Genes
mtSSB (111259586): single-stranded DNA-binding protein, mitochondrial-like isoform X1 [K03111]
111263227: DNA repair protein RAD50-like [K10866; EC 3.6.-.-]
111265608: double-strand break repair protein MRE11-like [K10865]
tefu (111270379): uncharacterized protein LOC111270379 isoform X1 [K04728; EC 2.7.11.1]
111259831: BRCA1-associated RING domain protein 1-like isoform X1 [K10683]
111269982: uncharacterized protein LOC111269982 isoform X1 [K10683]
111271554: Fanconi anemia group J protein-like [K15362; EC 5.6.2.3]
mus101 (111264203): DNA topoisomerase 2-binding protein 1-like isoform X1 [K10728]
111258653: BRISC complex subunit Abraxas 2-like [K20774]
111264568: BRISC and BRCA1-A complex member 2-like [K12173]
111272722: lys-63-specific deubiquitinase BRCC36-like isoform X1 [K11864; EC 3.4.19.-]
Sem1 (111260326): 26S proteasome complex subunit SEM1-like [K10881]
RPA1 (111263210): replication protein A 70 kDa DNA-binding subunit-like [K07466]
RPA2 (111272059): replication protein A 32 kDa subunit-A-like isoform X1 [K10739]
111263989: uncharacterized protein LOC111263989 isoform X1 [K10740]
spn-A (111266126): DNA repair protein RAD51 homolog A-like isoform X1 [K04482]
111266689: DNA repair protein RAD51 homolog 4-like [K10871]
Xrcc2 (111266162): DNA repair protein XRCC2-like isoform X1 [K10879]
111261659: DNA repair protein XRCC3-like [K10880]
okr (111266579): DNA repair and recombination protein RAD54-like [K10875; EC 5.6.2.-]
PolD1 (111270861): DNA polymerase delta catalytic subunit-like [K02327; EC 2.7.7.7]
PolD2 (111261587): DNA polymerase delta subunit 2-like [K02328]
111273019: Bloom syndrome protein homolog isoform X1 [K10901; EC 5.6.2.4]
Top3alpha (111259134): DNA topoisomerase 3-alpha-like isoform X1 [K03165; EC 5.6.2.1]
Top3beta (111269938): DNA topoisomerase 3-beta-1-like isoform X1 [K03165; EC 5.6.2.1]
111273459: uncharacterized protein LOC111273459 [K03165; EC 5.6.2.1]
mus81 (111260264): uncharacterized protein LOC111260264 isoform X1 [K08991; EC 3.1.22.-]

The pathway described above: Homologous recombination - Varroa jacobsoni
KEGG pathway vja03440
Class: Genetic Information Processing > Replication and repair
